TEX36
Organism: Homo sapiens
Evidence: text mining, prediction, high-throughput screens or automatic expansion of pathway diagrams; not curated as such by hand
Identifier: Q5VZQ5
Protein name: Testis-expressed protein 36

Text-mined or predicted regulation:
1. Transcription factors without a cited paper, each regulates transcription of TEX36: CTCF, E2F1, EGR1, ESR1, FOXA1, GATA2, GATA3, STAT1, TFAP2C [PAZAR, DoRothEA confidence D]; HES1 [ReMap, DoRothEA confidence D]

Intercellular roles and location: intracellular